PMVK: predicted functional interactions
Reactome functional interaction network. Organism: Homo sapiens.

- PMVK has a predicted functional interaction (classifier score) with FDPS (0.91), MVK (0.91).